Organism: Rodentibacter mrazii. Proteins placed by automatic annotation (unreviewed entries).

Sub-pathway: pyridoxine 5'-phosphate from D-erythrose 4-phosphate
Step 3 of 5: phosphoserine transaminase (EC 2.6.1.52). Genes: serC (BKK47_05305, A0A1V3IG96)
  4-(phosphooxy)-L-threonine + 2-oxoglutarate = (R)-3-hydroxy-2-oxo-4-phosphooxybutanoate + L-glutamate [RHEA:16573]
  O-phospho-L-serine + 2-oxoglutarate = 3-phosphooxypyruvate + L-glutamate [RHEA:14329]

Pathway: pyridoxine 5'-phosphate biosynthesis (cofactor biosynthesis) in Rodentibacter mrazii.
